# Tyrosine metabolism - Pseudoalteromonas piscicida
KEGG pathway ppis00350
Organism: Pseudoalteromonas piscicida (Prokaryotes > Bacteria > other Gammaproteobacteria > Pseudoalteromonas)
Derived from the reference map by orthology, which does not show that the pathway is active here.
Class: Metabolism > Amino acid metabolism

Tyrosine degradation, tyrosine => homogentisate (module M00044, partly present):
Step 1: L-Tyrosine <=> 3-(4-Hydroxyphenyl)pyruvate. L-Tyrosine + 2-Oxoglutarate <=> 3-(4-Hydroxyphenyl)pyruvate + L-Glutamate (R00734, EC 2.6.1.1, 2.6.1.9). Catalysed by aspartate aminotransferase: B1L02_05100; histidinol-phosphate aminotransferase: hisC (B1L02_05860), B1L02_20480.
Step 2: 3-(4-Hydroxyphenyl)pyruvate => Homogentisate. 3-(4-Hydroxyphenyl)pyruvate + Oxygen <=> Homogentisate + CO2 (R02521, EC 1.13.11.27). Catalysed by 4-hydroxyphenylpyruvate dioxygenase: hppD (B1L02_03005).
Step 3: Homogentisate => 4-Maleylacetoacetate. Homogentisate + Oxygen <=> 4-Maleylacetoacetate (R02519, EC 1.13.11.5). Catalysed by homogentisate 1,2-dioxygenase: B1L02_19795.
Step 4: 4-Maleylacetoacetate <=> 4-Fumarylacetoacetate (R03181, EC 5.2.1.2). Catalysed by maleylacetoacetate isomerase: maiA (B1L02_19790).
Step 5: 4-Fumarylacetoacetate => Acetoacetate + Fumarate. Acetoacetate + Fumarate <=> 4-Fumarylacetoacetate + H2O (R01364, EC 3.7.1.2). Catalysed by fumarylacetoacetase: fahA (B1L02_03000).

Further reactions:
  5-Carboxymethyl-2-hydroxymuconate <=> 5-Carboxy-2-oxohept-3-enedioate (R04379, EC 5.3.3.10). Catalysed by 5-carboxymethyl-2-hydroxymuconate isomerase: B1L02_16125.
  Succinate semialdehyde => Succinate. Succinate semialdehyde + NAD+ + H2O <=> Succinate + NADH + H+ (R00713, EC 1.2.1.16). Catalysed by succinate-semialdehyde dehydrogenase / glutarate-semialdehyde dehydrogenase: B1L02_08200, gabD (B1L02_15855).
  Succinate semialdehyde => Succinate. Succinate semialdehyde + NADP+ + H2O <=> Succinate + NADPH + H+ (R00714, EC 1.2.1.16, 1.2.1.79). Catalysed by succinate-semialdehyde dehydrogenase / glutarate-semialdehyde dehydrogenase: B1L02_08200, gabD.
  3,4-Dihydroxyphenylethyleneglycol <=> 3,4-Dihydroxymandelaldehyde. 3,4-Dihydroxyphenylethyleneglycol + NAD+ <=> 3,4-Dihydroxymandelaldehyde + NADH + H+ (R04880, EC 1.1.1.1). Catalysed by S-(hydroxymethyl)glutathione dehydrogenase / alcohol dehydrogenase: B1L02_06770, B1L02_11020; alcohol dehydrogenase, propanol-preferring: B1L02_22065.
